A KEGG organism pathway
Organism: Cyanobium sp. NIES-981 (Prokaryotes > Bacteria > Cyanobacteriota > Cyanobium)
The steps and any description are KEGG's general ones. This genome's genes are matched to them by orthology.

## Reactions
dTDP-glucose => dTDP-4-oxo-6-deoxy-D-glucose. dTDP-glucose <=> dTDP-4-oxo-6-deoxy-D-glucose + H2O (R06513, EC 4.2.1.46). Catalysed by dTDP-glucose 4,6-dehydratase: rffG (CBM981_2333).
dTDP-4-oxo-6-deoxy-D-glucose => dTDP-3,4-dioxo-2,6-dideoxy-D-glucose. dTDP-4-oxo-6-deoxy-D-glucose <=> dTDP-3,4-dioxo-2,6-dideoxy-D-glucose + H2O (R05518, EC 4.2.1.159). Catalysed by dTDP-4-dehydro-6-deoxy-alpha-D-glucopyranose 2,3-dehydratase: CBM981_2305.

Name of this pathway: Biosynthesis of vancomycin group antibiotics - Cyanobium sp. NIES-981
KEGG pathway cyi01055
Class: Metabolism > Metabolism of terpenoids and polyketides
